EMBL GEMs Kurthia huakuii LAM0618: Cell Envelope Biosynthesis
Organism: Kurthia huakuii LAM0618
58 reactions and 27 genes.
The model file names no subsystems; reactions are grouped by the subsystem or pathway that their identifiers have in BiGG, VMH, KEGG or MetaCyc, so a group may be only a fragment of its pathway.

1. D-alanine-D-alanine ligase (reversible) (ALAALAr), EC 6.3.2.4
   2 D-Alanine + ATP <-> ADP + D-Alanyl-D-alanine + H+ + Phosphate  (cytosol)
   Genes: WP_029498152.1 or WP_029500441.1

2. UDP-N-acetylmuramoyl-L-alanyl-D-glutamyl-meso-2,6-diaminopimeloyl-D-alanyl-D-alanine synthetase (UGMDDS), EC 6.3.2.10
   D-Alanyl-D-alanine + ATP + UDP-N-acetylmuramoyl-L-alanyl-D-gamma-glutamyl-meso-2,6-diaminopimelate -> ADP + H+ + Phosphate + UDP-N-acetylmuramoyl-L-alanyl-D-glutamyl-meso-2,6-diaminopimeloyl-D-alanyl-D-alanine  (cytosol)
   Genes: WP_029500440.1

3. Phospho-N-acetylmuramoyl-pentapeptide-transferase (meso-2,6-diaminopimelate) (PAPPT3), EC 2.7.8.13
   Undecaprenyl phosphate + UDP-N-acetylmuramoyl-L-alanyl-D-glutamyl-meso-2,6-diaminopimeloyl-D-alanyl-D-alanine -> Undecaprenyl-diphospho-N-acetylmuramoyl-L-alanyl-D-glutamyl-meso-2,6-diaminopimeloyl-D-alanyl-D-alanine + UMP  (cytosol)
   Genes: WP_029498150.1

4. UDP-N-acetylglucosamine-N-acetylmuramyl-(pentapeptide)pyrophosphoryl-undecaprenol N-acetylglucosamine transferase (UAGPT3), EC 2.4.1.227
   UDP-N-acetyl-D-glucosamine + Undecaprenyl-diphospho-N-acetylmuramoyl-L-alanyl-D-glutamyl-meso-2,6-diaminopimeloyl-D-alanyl-D-alanine -> H+ + Undecaprenyl-diphospho-N-acetylmuramoyl-(N-acetylglucosamine)-L-ala-D-glu-meso-2,6-diaminopimeloyl-D-ala-D-ala + UDP  (cytosol)
   Genes: WP_029498537.1 or WP_051392462.1

5. Fatty-acid-CoA ligase (decanoate transport via vectoral Co-A coupling) (FACOAL100t2pp)
   ATP [cytosol] + CoA [cytosol] + Decanoate (n-C10:0) [periplasm] + H+ [periplasm] -> AMP [cytosol] + Decanoyl-CoA (n-C10:0CoA) [cytosol] + H+ [cytosol] + Diphosphate [cytosol]
   Genes: WP_081715021.1

6. Fatty-acid-CoA ligase (dodecanoate transport via vectoral Co-A coupling) (FACOAL120t2pp)
   ATP [cytosol] + CoA [cytosol] + Dodecanoate (n-C12:0) [periplasm] + H+ [periplasm] -> AMP [cytosol] + Dodecanoyl-CoA (n-C12:0CoA) [cytosol] + H+ [cytosol] + Diphosphate [cytosol]
   Genes: WP_081715021.1

7. Fatty-acid-CoA thioesterase (dodecanoate) (FACOAE120), EC 3.1.2.2
   Dodecanoyl-CoA (n-C12:0CoA) + H2O -> CoA + Dodecanoate (n-C12:0) + H+  (cytosol)

8. Fatty-acid-CoA ligase (tetradecanoate transport via vectoral Co-A coupling) (FACOAL140t2pp)
   ATP [cytosol] + CoA [cytosol] + H+ [periplasm] + Tetradecanoate (n-C14:0) [periplasm] -> AMP [cytosol] + H+ [cytosol] + Diphosphate [cytosol] + Tetradecanoyl-CoA (n-C14:0CoA) [cytosol]
   Genes: WP_081715021.1

9. Fatty-acid-CoA thioesterase (tetradecanoate) (FACOAE140), EC 3.1.2.2
   H2O + Tetradecanoyl-CoA (n-C14:0CoA) -> CoA + H+ + Tetradecanoate (n-C14:0)  (cytosol)
   Genes: WP_029500630.1

10. Acyl-[acyl-carrier-protein] synthetase (n-C14:0) (AACPS1), EC 6.2.1.20
   Acyl carrier protein + ATP + Tetradecanoate (n-C14:0) -> AMP + Myristoyl-ACP (n-C14:0ACP) + Diphosphate  (cytosol)

11. 3-oxoacyl-[acyl-carrier-protein] synthase (n-C16:0) (3OAS160), EC 2.3.1.86
   H+ + Malonyl-[acyl-carrier protein] + Myristoyl-ACP (n-C14:0ACP) -> 3-Oxohexadecanoyl-[acyl-carrier protein] + Acyl carrier protein + CO2  (cytosol)

12. 3-oxoacyl-[acyl-carrier-protein] reductase (n-C16:0) (3OAR160), EC 2.3.1.86
   3-Oxohexadecanoyl-[acyl-carrier protein] + H+ + NADPH <-> R-3-hydroxypalmitoyl-[acyl-carrier protein] + NADP+  (cytosol)
   Genes: WP_029498834.1 or WP_029499764.1 or WP_029500229.1

13. 3-hydroxyacyl-[acyl-carrier-protein] dehydratase (n-C16:0) (3HAD160), EC 4.2.1.59
   R-3-hydroxypalmitoyl-[acyl-carrier protein] -> H2O + Trans-Hexadec-2-enoyl-[acyl-carrier protein]  (cytosol)

14. Enoyl-[acyl-carrier-protein] reductase (NADH) (n-C16:0) (EAR160x), EC 1.3.1.9
   H+ + NADH + Trans-Hexadec-2-enoyl-[acyl-carrier protein] -> NAD+ + Palmitoyl-ACP (n-C16:0ACP)  (cytosol)
   Genes: WP_029498843.1

15. 3-oxoacyl-[acyl-carrier-protein] synthase (n-C18:0) (3OAS180), EC 2.3.1.41
   H+ + Malonyl-[acyl-carrier protein] + Palmitoyl-ACP (n-C16:0ACP) -> 3-Oxooctadecanoyl-[acyl-carrier protein] + Acyl carrier protein + CO2  (cytosol)

16. 3-oxoacyl-[acyl-carrier-protein] reductase (n-C18:0) (3OAR180), EC 1.1.1.100
   3-Oxooctadecanoyl-[acyl-carrier protein] + H+ + NADPH <-> (R)-3-Hydroxyoctadecanoyl-[acyl-carrier protein] + NADP+  (cytosol)
   Genes: WP_029498834.1 or WP_029499764.1 or WP_029500229.1

17. 3-hydroxyacyl-[acyl-carrier-protein] dehydratase (n-C18:0) (3HAD180), EC 4.2.1.61
   (R)-3-Hydroxyoctadecanoyl-[acyl-carrier protein] -> H2O + Trans-octadec-2-enoyl-[acyl-carrier protein]  (cytosol)

18. Enoyl-[acyl-carrier-protein] reductase (NADH) (n-C18:0) (EAR180x), EC 1.3.1.9
   H+ + NADH + Trans-octadec-2-enoyl-[acyl-carrier protein] -> NAD+ + Octadecanoyl-ACP (n-C18:0ACP)  (cytosol)
   Genes: WP_029498843.1

19. Acyl-[acyl-carrier-protein] synthetase  (n-C16:0) (AACPS3), EC 6.2.1.20
   Acyl carrier protein + ATP + Hexadecanoate (n-C16:0) -> AMP + Palmitoyl-ACP (n-C16:0ACP) + Diphosphate  (cytosol)

20. Acyl-[acyl-carrier-protein] synthetase  (n-C16:1) (AACPS4)
   Acyl carrier protein + ATP + Hexadecenoate (n-C16:1) -> AMP + Cis-hexadec-9-enoyl-[acyl-carrier protein] (n-C16:1) + Diphosphate  (cytosol)

21. 3-oxoacyl-[acyl-carrier-protein] synthase (n-C18:1) (3OAS181), EC 2.3.1.179
   H+ + Cis-hexadec-9-enoyl-[acyl-carrier protein] (n-C16:1) + Malonyl-[acyl-carrier protein] -> 3-oxo-cis-vacc-11-enoyl-[acyl-carrier protein] + Acyl carrier protein + CO2  (cytosol)

22. 3-oxoacyl-[acyl-carrier-protein] reductase (n-C18:1) (3OAR181), EC 1.1.1.100
   3-oxo-cis-vacc-11-enoyl-[acyl-carrier protein] + H+ + NADPH -> (R)-3-hydroxy-cis-vacc-11-enoyl-[acyl-carrier protein] + NADP+  (cytosol)
   Genes: WP_029498834.1 or WP_029499764.1 or WP_029500229.1

23. 3-hydroxyacyl-[acyl-carrier-protein] dehydratase (n-C18:1) (3HAD181), EC 4.2.1.61
   (R)-3-hydroxy-cis-vacc-11-enoyl-[acyl-carrier protein] -> H2O + Trans-3-cis-11-vacceoyl-[acyl-carrier protein]  (cytosol)

24. Enoyl-[acyl-carrier-protein] reductase (NADH) (n-C18:1) (EAR181x), EC 1.3.1.9
   H+ + NADH + Trans-3-cis-11-vacceoyl-[acyl-carrier protein] -> NAD+ + Cis-octadec-11-enoyl-[acyl-carrier protein] (n-C18:1)  (cytosol)
   Genes: WP_029498843.1

25. Fatty-acid-CoA ligase (tetradecenoate transport via vectoral Co-A coupling) (FACOAL141t2pp)
   ATP [cytosol] + CoA [cytosol] + H+ [periplasm] + Tetradecenoate (n-C14:1) [periplasm] -> AMP [cytosol] + H+ [cytosol] + Diphosphate [cytosol] + Tetradecenoyl-CoA (n-C14:1CoA) [cytosol]
   Genes: WP_081715021.1

26. Fatty-acid-CoA thioesterase (tetradecenoate) (FACOAE141)
   H2O + Tetradecenoyl-CoA (n-C14:1CoA) -> CoA + H+ + Tetradecenoate (n-C14:1)  (cytosol)

27. Fatty-acid-CoA ligase (hexadecanoate transport via vectoral Co-A coupling) (FACOAL160t2pp)
   ATP [cytosol] + CoA [cytosol] + H+ [periplasm] + Hexadecanoate (n-C16:0) [periplasm] -> AMP [cytosol] + H+ [cytosol] + Palmitoyl-CoA (n-C16:0CoA) [cytosol] + Diphosphate [cytosol]
   Genes: WP_081715021.1

28. Fatty-acid-CoA thioesterase (hexadecanoate) (FACOAE160), EC 3.1.2.22
   H2O + Palmitoyl-CoA (n-C16:0CoA) -> CoA + H+ + Hexadecanoate (n-C16:0)  (cytosol)
   Genes: WP_029500630.1

29. Fatty-acid-CoA ligase (hexadecenoate transport via vectoral Co-A coupling) (FACOAL161t2pp)
   ATP [cytosol] + CoA [cytosol] + H+ [periplasm] + Hexadecenoate (n-C16:1) [periplasm] -> AMP [cytosol] + H+ [cytosol] + Hexadecenoyl-CoA (n-C16:1CoA) [cytosol] + Diphosphate [cytosol]
   Genes: WP_081715021.1

30. Fatty-acid-CoA thioesterase (hexadecenoate) (FACOAE161)
   H2O + Hexadecenoyl-CoA (n-C16:1CoA) -> CoA + H+ + Hexadecenoate (n-C16:1)  (cytosol)
   Genes: WP_029500630.1

31. Fatty-acid-CoA ligase (octadecanoate transport via vectoral Co-A coupling) (FACOAL180t2pp)
   ATP [cytosol] + CoA [cytosol] + H+ [periplasm] + Octadecanoate (n-C18:0) [periplasm] -> AMP [cytosol] + H+ [cytosol] + Diphosphate [cytosol] + Stearoyl-CoA (n-C18:0CoA) [cytosol]
   Genes: WP_081715021.1

32. Fatty-acid-CoA ligase (octadecenoate transport via vectoral Co-A coupling) (FACOAL181t2pp)
   ATP [cytosol] + CoA [cytosol] + H+ [periplasm] + Octadecenoate (n-C18:1) [periplasm] -> AMP [cytosol] + H+ [cytosol] + Octadecenoyl-CoA (n-C18:1CoA) [cytosol] + Diphosphate [cytosol]
   Genes: WP_081715021.1

33. Fatty-acid-CoA ligase (hexanoate transport via vectoral Co-A coupling) (FACOAL60t2pp)
   ATP [cytosol] + CoA [cytosol] + H+ [periplasm] + Hexanoate (n-C6:0) [periplasm] -> AMP [cytosol] + H+ [cytosol] + Hexanoyl-CoA (n-C6:0CoA) [cytosol] + Diphosphate [cytosol]
   Genes: WP_081715021.1

34. Fatty-acid-CoA ligase (octanoate transport via vectoral Co-A coupling) (FACOAL80t2pp)
   ATP [cytosol] + CoA [cytosol] + H+ [periplasm] + Octanoate (n-C8:0) [periplasm] -> AMP [cytosol] + H+ [cytosol] + Octanoyl-CoA (n-C8:0CoA) [cytosol] + Diphosphate [cytosol]
   Genes: WP_081715021.1

35. Glucosamine-1-phosphate N-acetyltransferase (G1PACT), EC 2.3.1.157
   Acetyl-CoA + D-Glucosamine 1-phosphate -> N-Acetyl-D-glucosamine 1-phosphate + CoA + H+  (cytosol)
   Genes: WP_029501076.1

36. UDP-N-acetylglucosamine diphosphorylase (UAGDP), EC 2.7.7.23
   N-Acetyl-D-glucosamine 1-phosphate + H+ + UTP -> Diphosphate + UDP-N-acetyl-D-glucosamine  (cytosol)
   Genes: WP_029501076.1

37. UDP-N-acetylglucosamine 1-carboxyvinyltransferase (UAGCVT), EC 2.5.1.7
   Phosphoenolpyruvate + UDP-N-acetyl-D-glucosamine -> Phosphate + UDP-N-acetyl-3-O-(1-carboxyvinyl)-D-glucosamine  (cytosol)
   Genes: WP_029497811.1 or WP_029497837.1

38. UDP-N-acetylenolpyruvoylglucosamine reductase (UAPGR), EC 1.3.1.98
   H+ + NADPH + UDP-N-acetyl-3-O-(1-carboxyvinyl)-D-glucosamine -> NADP+ + UDP-N-acetylmuramate  (cytosol)
   Genes: WP_029500468.1

39. UDP-N-acetylmuramoyl-L-alanine synthetase (UAMAS), EC 6.3.2.8
   L-Alanine + ATP + UDP-N-acetylmuramate -> ADP + H+ + Phosphate + UDP-N-acetylmuramoyl-L-alanine  (cytosol)
   Genes: WP_029499483.1

40. UDP-N-acetylmuramoyl-L-alanyl-D-glutamate synthetase (UAMAGS), EC 6.3.2.9
   ATP + D-Glutamate + UDP-N-acetylmuramoyl-L-alanine -> ADP + H+ + Phosphate + UDP-N-acetylmuramoyl-L-alanyl-D-glutamate  (cytosol)
   Genes: WP_029498151.1

41. UDP-N-acetylmuramoyl-L-alanyl-D-glutamyl-meso-2,6-diaminopimelate synthetase (UAAGDS), EC 6.3.2.13
   Meso-2,6-Diaminoheptanedioate + ATP + UDP-N-acetylmuramoyl-L-alanyl-D-glutamate -> ADP + H+ + Phosphate + UDP-N-acetylmuramoyl-L-alanyl-D-gamma-glutamyl-meso-2,6-diaminopimelate  (cytosol)
   Genes: WP_029498061.1

42. UTP-glucose-1-phosphate uridylyltransferase (irreversible) (GALUi), EC 2.7.7.9
   D-Glucose 1-phosphate + H+ + UTP -> Diphosphate + UDPglucose  (cytosol)

43. GDP-mannose phyrophosphatase (GDPMNP), EC 3.6.1.21
   GDP-D-mannose + H2O -> GMP + 2 H+ + D-Mannose 1-phosphate  (cytosol)

44. Glutamine-fructose-6-phosphate transaminase (GF6PTA), EC 2.6.1.16
   D-Fructose 6-phosphate + L-Glutamine -> D-Glucosamine 6-phosphate + L-Glutamate  (cytosol)
   Genes: WP_029500557.1

45. Phosphoglucosamine mutase (PGAMT), EC 5.4.2.10
   D-Glucosamine 1-phosphate <-> D-Glucosamine 6-phosphate  (cytosol)
   Genes: WP_029500559.1

46. Glutamate racemase (GLUR), EC 5.1.1.3
   D-Glutamate <-> L-Glutamate  (cytosol)
   Genes: WP_029499380.1

47. Murein D,D-carboxypeptidase (murein5p3p) (periplasm) (MDDCP5ex), EC 3.4.16.4
   H2O + Two linked disacharide pentapeptide and tripeptide murein units (uncrosslinked, middle of chain) -> D-Alanine + Two linked disacharide tetrapeptide and tripeptide murein units (uncrosslinked, middle of chain)  (extracellular space)
   Genes: WP_029501115.1

48. Myo-inositol 1-phosphatase (MI1PP), EC 3.1.3.25
   H2O + 1D-myo-Inositol 1-phosphate -> Myo-Inositol + Phosphate  (cytosol)
   Genes: WP_029498121.1

49. Murein polymerizing transglycosylase (MPTGex)
   2 Undecaprenyl-diphospho-N-acetylmuramoyl-(N-acetylglucosamine)-L-ala-D-glu-meso-2,6-diaminopimeloyl-D-ala-D-ala -> 2 H+ + Two linked disacharide pentapeptide murein units (uncrosslinked, middle of chain) + 2 Undecaprenyl diphosphate  (extracellular space)
   Genes: WP_051392437.1

50. Murein crosslinking transpeptidase 1A:(A2pm->D-ala) (periplasm) (MCTP1Aex)
   Two linked disacharide pentapeptide murein units (uncrosslinked, middle of chain) -> D-Alanine + Two disacharide linked murein units, pentapeptide crosslinked tetrapeptide (A2pm->D-ala) (middle of chain)  (extracellular space)
   Genes: WP_051392437.1

51. Murein D,D-carboxypeptidase (murein5px4p) (periplasm) (MDDCP1ex), EC 3.4.16.4
   H2O + Two disacharide linked murein units, pentapeptide crosslinked tetrapeptide (A2pm->D-ala) (middle of chain) -> D-Alanine + Two disacharide linked murein units, tetrapeptide corsslinked tetrapeptide (A2pm->D-ala) (middle of chain)  (extracellular space)
   Genes: WP_029501115.1

52. Murein crosslinking transpeptidase 1B:(A2pm->A2pm) (periplasm) (MCTP1Bex)
   Two linked disacharide pentapeptide murein units (uncrosslinked, middle of chain) -> D-Alanyl-D-alanine + Two disacharide linked murein units, pentapeptide corsslinked tripeptide (A2pm->A2pm) (middle of chain)  (extracellular space)
   Genes: WP_051392437.1

53. Murein D,D-carboxypeptidase (murein5p5p) (periplasm) (MDDCP3ex), EC 3.4.16.4
   H2O + Two linked disacharide pentapeptide murein units (uncrosslinked, middle of chain) -> D-Alanine + Two linked disacharide pentapeptide and tetrapeptide murein units (uncrosslinked, middle of chain)  (extracellular space)
   Genes: WP_029501115.1

54. Murein D,D-carboxypeptidase (murein5p4p) (periplasm) (MDDCP4ex), EC 3.4.16.4
   H2O + Two linked disacharide pentapeptide and tetrapeptide murein units (uncrosslinked, middle of chain) -> D-Alanine + Two linked disacharide tetrapeptide murein units (uncrosslinked, middle of chain)  (extracellular space)
   Genes: WP_029501115.1

55. Murein polymerizing transglycosylase 2 (three linked units) (MPTG2ex)
   Two linked disacharide pentapeptide murein units (uncrosslinked, middle of chain) + Undecaprenyl-diphospho-N-acetylmuramoyl-(N-acetylglucosamine)-L-ala-D-glu-meso-2,6-diaminopimeloyl-D-ala-D-ala -> H+ + Three linked disacharide pentapeptide murein units (uncrosslinked, middle of chain) + Undecaprenyl diphosphate  (extracellular space)
   Genes: WP_051392437.1

56. Murein crosslinking transpeptidase 1A:(A2pm->D-ala) (periplasm) (MCTP2Aex)
   Three linked disacharide pentapeptide murein units (uncrosslinked, middle of chain) -> 2 D-Alanine + Three disacharide linked murein units (pentapeptide crosslinked tetrapeptide (A2pm->D-ala) tetrapeptide corsslinked tetrapeptide (A2pm->D-ala)) (middle of chain)  (extracellular space)
   Genes: WP_051392437.1

57. Murein D,D-carboxypeptidase (murein5px4px4p) (periplasm) (MDDCP2ex), EC 3.4.16.4
   H2O + Three disacharide linked murein units (pentapeptide crosslinked tetrapeptide (A2pm->D-ala) tetrapeptide corsslinked tetrapeptide (A2pm->D-ala)) (middle of chain) -> D-Alanine + Three disacharide linked murein units (tetrapeptide crosslinked tetrapeptide (A2pm->D-ala) & tetrapeptide corsslinked tetrapeptide (A2pm->D-ala)) (middle of chain)  (extracellular space)
   Genes: WP_029501115.1

58. Undecaprenyl-diphosphatase (UDCPDP)
   H2O + Undecaprenyl diphosphate -> H+ + Phosphate + Undecaprenyl phosphate  (cytosol)
   Genes: WP_029497702.1 or WP_029498682.1